One subsystem of EMBL GEMs Singulisphaera acidiphila DSM 18658, a genome-scale metabolic model of Singulisphaera acidiphila DSM 18658: 86 reactions and 61 genes.
The model file names no subsystems; reactions are grouped by the subsystem or pathway that their identifiers have in BiGG, VMH, KEGG or MetaCyc, so a group may be only a fragment of its pathway.

1. Adenylate kinase, EC 2.7.4.3
   AMP + ATP <-> 2 ADP  (cytosol)
   Genes: WP_015249535.1

2. Adenylate cyclase, EC 4.6.1.1
   ATP -> CAMP + Diphosphate  (cytosol)
   Genes: WP_015244906.1 or WP_015245618.1 or WP_015248236.1 or WP_015248494.1 or (WP_015248179.1 and WP_015248236.1)

3. 3',5'-cyclic-nucleotide phosphodiesterase, EC 3.1.4.53
   CAMP + H2O -> AMP + H+  (cytosol)
   Genes: WP_015247965.1

4. AMP nucleosidase, EC 3.2.2.4
   AMP + H2O -> Adenine + Alpha-D-Ribose 5-phosphate  (cytosol)
   Genes: WP_015246857.1

5. Adenine deaminase, EC 3.5.4.2
   Adenine + H+ + H2O -> Hypoxanthine + Ammonium  (cytosol)
   Genes: WP_015248898.1

6. Hypoxanthine dehydrogenase, EC 1.17.1.4
   H2O + Hypoxanthine + Nicotinamide adenine dinucleotide -> H+ + Nicotinamide adenine dinucleotide - reduced + Xanthine  (cytosol)
   Genes: WP_015246722.1 or WP_015249222.1 or WP_015249223.1

7. Purine-nucleoside phosphorylase (Xanthosine), EC 2.4.2.1
   Phosphate + Xanthosine <-> Alpha-D-Ribose 1-phosphate + Xanthine  (cytosol)
   Genes: WP_015244865.1 or WP_015244982.1

8. Purine-nucleoside phosphorylase (Adenosine), EC 2.4.2.1
   Adenosine + Phosphate <-> Adenine + Alpha-D-Ribose 1-phosphate  (cytosol)
   Genes: WP_015244865.1 or WP_015244982.1

9. Adenine phosphoribosyltransferase, EC 2.4.2.8
   Adenine + 5-Phospho-alpha-D-ribose 1-diphosphate -> AMP + Diphosphate  (cytosol)
   Genes: WP_015249609.1 or WP_020467721.1

10. Purine-nucleoside phosphorylase (Deoxyadenosine), EC 2.4.2.1
   Deoxyadenosine + Phosphate <-> 2-Deoxy-D-ribose 1-phosphate + Adenine  (cytosol)
   Genes: WP_015244865.1 or WP_015244982.1

11. Deoxyuridine phosphorylase, EC 2.4.2.4
   Deoxyuridine + Phosphate <-> 2-Deoxy-D-ribose 1-phosphate + Uracil  (cytosol)
   Genes: WP_015244982.1 or WP_015244983.1

12. Purine-nucleoside phosphorylase (Deoxyguanosine), EC 2.4.2.4
   Deoxyguanosine + Phosphate <-> 2-Deoxy-D-ribose 1-phosphate + Guanine  (cytosol)
   Genes: WP_015244865.1 or WP_015244982.1

13. Purine-nucleoside phosphorylase (Deoxyinosine), EC 2.4.2.4
   Deoxyinosine + Phosphate <-> 2-Deoxy-D-ribose 1-phosphate + Hypoxanthine  (cytosol)
   Genes: WP_015244865.1 or WP_015244982.1

14. Thymidine phosphorylase, EC 2.4.2.4
   Phosphate + Thymidine <-> 2-Deoxy-D-ribose 1-phosphate + Thymine  (cytosol)
   Genes: WP_015244983.1

15. Hypoxanthine phosphoribosyltransferase (Hypoxanthine), EC 2.4.2.8
   Hypoxanthine + 5-Phospho-alpha-D-ribose 1-diphosphate -> IMP + Diphosphate  (cytosol)
   Genes: WP_020467721.1

16. 5'-nucleotidase (IMP), EC 3.1.3.5
   H2O + IMP -> Inosine + Phosphate  (cytosol)
   Genes: WP_015243659.1

17. Purine-nucleoside phosphorylase (Inosine), EC 2.4.2.15
   Inosine + Phosphate <-> Hypoxanthine + Alpha-D-Ribose 1-phosphate  (cytosol)
   Genes: WP_015244865.1 or WP_015244982.1

18. Purine-nucleoside phosphorylase (Guanosine), EC 2.4.2.15
   Guanosine + Phosphate <-> Guanine + Alpha-D-Ribose 1-phosphate  (cytosol)
   Genes: WP_015244865.1 or WP_015244982.1

19. Guanine deaminase, EC 3.5.4.3
   Guanine + H+ + H2O -> Ammonium + Xanthine  (cytosol)
   Genes: WP_015243704.1

20. Xanthine dehydrogenase, EC 1.17.1.4
   H2O + Nicotinamide adenine dinucleotide + Xanthine -> H+ + Nicotinamide adenine dinucleotide - reduced + Urate  (cytosol)
   Genes: WP_015246722.1 or WP_015249222.1 or WP_015249223.1

21. Xanthine phosphoribosyltransferase, EC 2.4.2.8
   5-Phospho-alpha-D-ribose 1-diphosphate + Xanthine -> Diphosphate + Xanthosine 5'-phosphate  (cytosol)
   Genes: WP_020467721.1

22. 5'-nucleotidase (XMP), EC 3.1.3.5
   H2O + Xanthosine 5'-phosphate -> Phosphate + Xanthosine  (cytosol)
   Genes: WP_015243659.1

23. Guanine phosphoribosyltransferase, EC 2.4.2.8
   Guanine + 5-Phospho-alpha-D-ribose 1-diphosphate -> GMP + Diphosphate  (cytosol)
   Genes: WP_015249609.1 or WP_020467721.1

24. Guanylate kinase (GMP:ATP), EC 2.7.4.8
   ATP + GMP <-> ADP + GDP  (cytosol)
   Genes: WP_015245042.1 or WP_015245049.1

25. 5'-nucleotidase (GMP), EC 3.1.3.5
   GMP + H2O -> Guanosine + Phosphate  (cytosol)
   Genes: WP_015243659.1

26. Pyrimidine-nucleoside phosphorylase (uracil), EC 2.4.2.3
   Phosphate + Uridine <-> Alpha-D-Ribose 1-phosphate + Uracil  (cytosol)
   Genes: WP_015244983.1

27. Uracil phosphoribosyltransferase, EC 2.4.2.9
   5-Phospho-alpha-D-ribose 1-diphosphate + Uracil -> Diphosphate + UMP  (cytosol)
   Genes: WP_015244984.1 or WP_015246468.1

28. 5'-nucleotidase (UMP), EC 3.1.3.5
   H2O + UMP -> Phosphate + Uridine  (cytosol)
   Genes: WP_015243659.1 or WP_015248551.1 or WP_015248845.1

29. UMP kinase, EC 2.7.4.4
   ATP + UMP <-> ADP + UDP  (cytosol)
   Genes: WP_015245706.1 or WP_015248566.1 or WP_015248819.1

30. Ap4A synthetase, EC 2.7.7
   2 ATP + H+ -> P1,P4-Bis(5'-adenosyl) tetraphosphate + Diphosphate  (cytosol)
   Genes: WP_015248283.1

31. Ap4A hydrolase, EC 3.6.1.41
   P1,P4-Bis(5'-adenosyl) tetraphosphate + H2O -> 2 ADP + 2 H+  (cytosol)
   Genes: WP_015243860.1 or WP_015247448.1

32. Cytosine deaminase, EC 3.5.4.1
   Cytosine + H+ + H2O -> Ammonium + Uracil  (cytosol)
   Genes: WP_015248621.1

33. Cytidylate kinase (CMP), EC 2.7.4.25
   ATP + CMP <-> ADP + CDP  (cytosol)
   Genes: WP_015245706.1 or WP_015248566.1 or WP_015248819.1

34. Nucleoside-diphosphate kinase (ATP:CDP), EC 2.7.4.6
   ATP + CDP <-> ADP + CTP  (cytosol)
   Genes: WP_015246043.1

35. Nucleoside-triphosphatase (CTP), EC 3.6.1.5
   CTP + H2O -> CDP + H+ + Phosphate  (cytosol)
   Genes: WP_020465787.1

36. Pyruvate kinase(4), EC 2.7.1.40
   CDP + H+ + Phosphoenolpyruvate -> CTP + Pyruvate  (cytosol)
   Genes: WP_015250471.1

37. Ribonucleoside triphosphate reductase  CTP, EC 1.17.4.2
   CTP + Reduced thioredoxin -> DCTP + H2O + Oxidized thioredoxin  (cytosol)
   Genes: WP_015246879.1 or WP_020467235.1

38. Nucleoside-diphosphate kinase (ATP:dCDP), EC 2.7.4.6
   ATP + DCDP <-> ADP + DCTP  (cytosol)
   Genes: WP_015246043.1

39. Ribonucleoside-diphosphate reductase (CDP), EC 1.17.4.1
   CDP + Reduced thioredoxin -> DCDP + H2O + Oxidized thioredoxin  (cytosol)
   Genes: WP_015245115.1 or WP_015246666.1 or (WP_015244483.1 and WP_015244484.1) or (WP_015244483.1 and WP_015244484.1 and WP_015246879.1) or (WP_015244483.1 and WP_015244484.1 and WP_020467235.1)

40. Cytidylate kinase (dCMP), EC 2.7.4.25
   ATP + DCMP <-> ADP + DCDP  (cytosol)
   Genes: WP_015245706.1 or WP_015248819.1

41. Deoxyadenylate kinase, EC 2.7.4.3
   ATP + DAMP <-> ADP + DADP  (cytosol)
   Genes: WP_015249141.1 or WP_015249535.1

42. Nucleoside-diphosphate kinase (ATP:dADP), EC 2.7.4.6
   ATP + DADP <-> ADP + DATP  (cytosol)
   Genes: WP_015246043.1

43. DATP amine hydrolysis (spontaneous)
   DATP + H+ + H2O -> DITP + Ammonium  (cytosol)
   Genes: none (spontaneous)

44. Nucleoside triphosphate pyrophosphorylase (ditp), EC 3.6.1.66
   DITP + H2O -> DIMP + H+ + Diphosphate  (cytosol)
   Genes: WP_015246104.1

45. 5'-nucleotidase (dIMP)
   DIMP + H2O -> Deoxyinosine + Phosphate  (cytosol)
   Genes: WP_015243659.1

46. Diguanylate cyclase
   2 GTP -> 2 Diphosphate + Cyclic diguanosine monophosphate  (cytosol)
   Genes: WP_015244345.1 or WP_015247073.1 or WP_015247322.1 or WP_015249386.1 or WP_015249839.1 or WP_015249921.1 or WP_015250122.1 or WP_015250123.1 or WP_015250453.1

47. GTP amine hydrolysis (spontaneous)
   GTP + H+ + H2O -> Ammonium + XTP  (cytosol)
   Genes: none (spontaneous)

48. Nucleoside triphosphate pyrophosphorylase (xtp), EC 3.6.1.66
   H2O + XTP -> H+ + Diphosphate + Xanthosine 5'-phosphate  (cytosol)
   Genes: WP_015246104.1

49. Guanylate cyclase, EC 4.6.1.2
   GTP -> 3',5'-Cyclic GMP + Diphosphate  (cytosol)
   Genes: WP_015248236.1

50. 3',5'-cyclic-nucleotide phosphodiesterase, EC 3.1.4.35
   3',5'-Cyclic GMP + H2O -> GMP + H+  (cytosol)
   Genes: WP_015247965.1

51. Linear diguanylate phosphodiesterase
   H2O + 5-Phosphoguanylyl(3->5)guanosine -> 2 GMP + H+  (cytosol)

52. Nucleoside-diphosphate kinase (ATP:GDP), EC 2.7.4.6
   ATP + GDP <-> ADP + GTP  (cytosol)
   Genes: WP_015246043.1

53. Nucleoside-diphosphate kinase (ATP:UDP), EC 2.7.4.6
   ATP + UDP <-> ADP + UTP  (cytosol)
   Genes: WP_015246043.1

54. Ribonucleoside triphosphate reductase  UTP, EC 1.17.4.2
   Reduced thioredoxin + UTP -> DUTP + H2O + Oxidized thioredoxin  (cytosol)
   Genes: WP_015246879.1 or WP_020467235.1

55. Nucleoside-diphosphate kinase (ATP:dUDP), EC 2.7.4.6
   ATP + DUDP <-> ADP + DUTP  (cytosol)
   Genes: WP_015246043.1

56. Nicotinate-nucleotide adenylyltransferase, EC 2.7.7.18
   ATP + H+ + Nicotinate D-ribonucleotide <-> Deamino-NAD+ + Diphosphate  (cytosol)
   Genes: WP_015250400.1

57. 5'-nucleotidase (dCMP), EC 3.1.3.89
   DCMP + H2O -> Deoxycytidine + Phosphate  (cytosol)
   Genes: WP_015243659.1

58. Deoxycytidine deaminase, EC 3.5.4.5
   Deoxycytidine + H+ + H2O -> Deoxyuridine + Ammonium  (cytosol)
   Genes: WP_015246574.1

59. Deoxyuridine kinase (ATP:Deoxyuridine), EC 2.7.1.21
   ATP + Deoxyuridine -> ADP + DUMP + H+  (cytosol)
   Genes: WP_015245927.1

60. 5'-nucleotidase (dUMP), EC 3.1.3.89
   DUMP + H2O -> Deoxyuridine + Phosphate  (cytosol)
   Genes: WP_015243659.1 or WP_015248551.1 or WP_015248845.1

61. Thymidylate synthase, EC 2.1.1.45
   DUMP + 5,10-Methylenetetrahydrofolate -> 7,8-Dihydrofolate + DTMP  (cytosol)
   Genes: WP_015246973.1 or WP_015249466.1

62. DTMP kinase, EC 2.7.4.9
   ATP + DTMP <-> ADP + DTDP  (cytosol)
   Genes: WP_020466683.1

63. Nucleoside-diphosphate kinase (ATP:dTDP), EC 2.7.4.6
   ATP + DTDP <-> ADP + DTTP  (cytosol)
   Genes: WP_015246043.1

64. 5'-nucleotidase (dTMP), EC 3.1.3.89
   DTMP + H2O -> Phosphate + Thymidine  (cytosol)
   Genes: WP_015243659.1 or WP_015248551.1 or WP_015248845.1

65. Thymidine kinase (ATP:thymidine), EC 2.7.1.21
   ATP + Thymidine -> ADP + DTMP + H+  (cytosol)
   Genes: WP_015245927.1

66. Uridylate kinase (dUMP), EC 2.7.4.9
   ATP + DUMP <-> ADP + DUDP  (cytosol)
   Genes: WP_015248819.1 or WP_020466683.1

67. 5'-nucleotidase (CMP), EC 3.1.3.91
   CMP + H2O -> Cytidine + Phosphate  (cytosol)
   Genes: WP_015243659.1 or WP_015249515.1

68. Cytidine deaminase, EC 3.5.4.5
   Cytidine + H+ + H2O -> Ammonium + Uridine  (cytosol)
   Genes: WP_015246574.1

69. 5'-nucleotidase (dAMP), EC 3.1.3.89
   DAMP + H2O -> Deoxyadenosine + Phosphate  (cytosol)
   Genes: WP_015243659.1

70. 5'-nucleotidase (AMP), EC 3.1.3.5
   AMP + H2O -> Adenosine + Phosphate  (cytosol)
   Genes: WP_015243659.1 or WP_015249515.1

71. Adenosine kinase, EC 2.7.1.74
   Adenosine + ATP -> ADP + AMP + H+  (cytosol)
   Genes: WP_015249178.1

72. Nucleoside-triphosphatase (ITP), EC 3.6.1.5
   H2O + ITP -> H+ + IDP + Phosphate  (cytosol)
   Genes: WP_020465787.1

73. Nucleoside-triphosphatase (GTP), EC 3.6.5.6
   GTP + H2O -> GDP + H+ + Phosphate  (cytosol)
   Genes: WP_020465787.1

74. Nucleoside triphosphate pyrophosphorylase (gtp), EC 3.6.1.8
   GTP + H2O -> GMP + H+ + Diphosphate  (cytosol)
   Genes: WP_015246030.1

75. Pyruvate kinase(2), EC 2.7.1.40
   H+ + Phosphoenolpyruvate + UDP -> Pyruvate + UTP  (cytosol)
   Genes: WP_015250471.1

76. Pyruvate kinase(3), EC 2.7.1.40
   GDP + H+ + Phosphoenolpyruvate -> GTP + Pyruvate  (cytosol)
   Genes: WP_015250471.1

77. Ribonucleoside-diphosphate reductase (ADP), EC 1.17.4.1
   ADP + Reduced thioredoxin -> DADP + H2O + Oxidized thioredoxin  (cytosol)
   Genes: WP_015245115.1 or WP_015246666.1 or (WP_015244483.1 and WP_015244484.1) or (WP_015244483.1 and WP_015244484.1 and WP_015246879.1) or (WP_015244483.1 and WP_015244484.1 and WP_020467235.1)

78. Ribonucleoside-diphosphate reductase (GDP), EC 1.17.4.1
   GDP + Reduced thioredoxin -> DGDP + H2O + Oxidized thioredoxin  (cytosol)
   Genes: WP_015245115.1 or WP_015246666.1 or (WP_015244483.1 and WP_015244484.1) or (WP_015244483.1 and WP_015244484.1 and WP_015246879.1) or (WP_015244483.1 and WP_015244484.1 and WP_020467235.1)

79. Deoxyguanylate kinase (dGMP:ATP), EC 2.7.4.8
   ATP + DGMP <-> ADP + DGDP  (cytosol)
   Genes: WP_015245049.1

80. Nucleoside-diphosphate kinase (ATP:dGDP), EC 2.7.4.6
   ATP + DGDP <-> ADP + DGTP  (cytosol)
   Genes: WP_015246043.1

81. Nucleoside triphosphate pyrophosphorylase (dgtp), EC 3.6.1.19
   DGTP + H2O -> DGMP + H+ + Diphosphate  (cytosol)
   Genes: WP_015246030.1

82. 5'-nucleotidase (dGMP), EC 3.1.3.89
   DGMP + H2O -> Deoxyguanosine + Phosphate  (cytosol)
   Genes: WP_015243659.1

83. Ribonucleoside-diphosphate reductase (UDP), EC 1.17.4.1
   Reduced thioredoxin + UDP -> DUDP + H2O + Oxidized thioredoxin  (cytosol)
   Genes: WP_015245115.1 or WP_015246666.1 or (WP_015244483.1 and WP_015244484.1) or (WP_015244483.1 and WP_015244484.1 and WP_015246879.1) or (WP_015244483.1 and WP_015244484.1 and WP_020467235.1)

84. Ribonucleoside triphosphate reductase  ATP, EC 1.17.4.2
   ATP + Reduced thioredoxin -> DATP + H2O + Oxidized thioredoxin  (cytosol)
   Genes: WP_015246879.1 or WP_020467235.1

85. Ribonucleoside-triphosphate reductase (ATP) (flavodoxin)
   ATP + Flavodoxin (reduced) - obsolete -> DATP + H2O + Flavodoxin (oxidized) - obsolete  (cytosol)

86. Ribonucleoside triphosphate reductase  GTP, EC 1.17.4.2
   GTP + Reduced thioredoxin -> DGTP + H2O + Oxidized thioredoxin  (cytosol)
   Genes: WP_015246879.1 or WP_020467235.1

Subsystem: Nucleotide Salvage Pathway